Organism: Mucilaginibacter celer. Proteins placed by automatic annotation (unreviewed entries).

Member: ethanolamine ammonia-lyase (EC 4.3.1.7). Genes: eutC (HYN43_012280, A0A494VLB6), eutB (HYN43_012285, A0A494VXG3)
  ethanolamine = acetaldehyde + NH4(+) [RHEA:15313]

Pathway: ethanolamine degradation (amine and polyamine degradation) in Mucilaginibacter celer.
